A KEGG organism pathway
Organism: Sagittula sp. MA-2 (Prokaryotes > Bacteria > Alphaproteobacteria > Sagittula)
The steps and any description are KEGG's general ones. This genome's genes are matched to them by orthology.

## Interactions and regulation (reference wiring, genes placed by orthology)
- QNI11_00300 [MMAB] activates Cob(II)alamin by binding.
- Cobamide coenzyme activates scpA.
- Cobamide coenzyme binds meaB.
- meaB binds scpA.

## Genes
- QNI11_00300: cob(I)yrinic acid a,c-diamide adenosyltransferase [K00798; EC 2.5.1.17]
- meaB (QNI11_17160): (GenBank) methylmalonyl Co-A mutase-associated GTPase MeaB [K07588; EC 3.6.5.-]
- scpA (QNI11_07405): (GenBank) methylmalonyl-CoA mutase [K01847; EC 5.4.99.2]
- bmt (QNI11_09150): (GenBank) betaine--homocysteine S-methyltransferase [K00548; EC 2.1.1.13]
- QNI11_10715: methyltetrahydrofolate cobalamin methyltransferase [K00548; EC 2.1.1.13]

This pathway is Cobalamin transport and metabolism - Sagittula sp. MA-2.
KEGG pathway sagz04980
Class: Organismal Systems > Digestive system
